Regulon: OGLUM09G13230 targets (part 3 of 4)
Species: Oryza glumaepatula
Database: PlantRegMap
Method: promoter scan with the factor's binding motif, no further support

Genes with the motif in their promoter, continued:
OGLUM06G07520, OGLUM02G23610, OGLUM03G23260, OGLUM01G29240, OGLUM02G29570, OGLUM02G36320, OGLUM05G16820, OGLUM03G40420, OGLUM05G21980, OGLUM02G20800, OGLUM08G22720, OGLUM11G18250, OGLUM03G07920, OGLUM01G40970, OGLUM07G19470, OGLUM07G09350, OGLUM11G20030, OGLUM10G08510, OGLUM03G22510, OGLUM12G05000, OGLUM05G11230, OGLUM05G03610, OGLUM04G05920, OGLUM10G18630, OGLUM12G09700,
OGLUM01G14530, OGLUM09G06110, OGLUM11G17690, OGLUM09G04080, OGLUM12G20650, OGLUM06G14020, OGLUM01G18350, OGLUM04G18450, OGLUM03G21270, OGLUM03G40110, OGLUM03G09290, OGLUM08G12620, OGLUM12G18120, OGLUM04G14450, OGLUM04G20550, OGLUM08G09700, OGLUM04G05040, OGLUM07G15220, OGLUM05G21940, OGLUM05G04130, OGLUM08G00330, OGLUM06G00190, OGLUM04G10970, OGLUM09G17030, OGLUM08G19270,
OGLUM11G17580, OGLUM04G30570, OGLUM12G15080, OGLUM01G06190, OGLUM07G07740, OGLUM01G05300, OGLUM04G00750, OGLUM12G16460, OGLUM07G03030, OGLUM02G38410, OGLUM04G11990, OGLUM05G09920, OGLUM02G19580, OGLUM09G18630, OGLUM03G29790, OGLUM04G30840, OGLUM01G27340, OGLUM01G01370, OGLUM11G08210, OGLUM12G00610, OGLUM06G09850, OGLUM01G32830, OGLUM10G05450, OGLUM02G22190, OGLUM05G06770,
OGLUM01G16830, OGLUM08G04860, OGLUM03G22990, OGLUM07G10260, OGLUM12G08980, OGLUM11G01200, OGLUM02G21190, OGLUM09G14100, OGLUM09G17790, OGLUM04G21810, OGLUM05G00240, OGLUM10G19940, OGLUM07G21470, OGLUM10G07460, OGLUM12G06110, EPlOGLuG00000000258, OGLUM01G43180, OGLUM05G21320, OGLUM01G39580, OGLUM05G01230, OGLUM12G08600, OGLUM01G13760, OGLUM05G09440, OGLUM01G26210, OGLUM01G22930,
OGLUM04G07280, OGLUM01G03290, OGLUM10G14870, OGLUM01G00760, OGLUM04G00210, OGLUM05G04920, OGLUM11G21980, OGLUM08G25300, OGLUM01G25640, OGLUM01G10390, EPlOGLuG00000002652, OGLUM11G04630, OGLUM02G20260, OGLUM12G03860, OGLUM06G01730, OGLUM04G26670, OGLUM10G12110, OGLUM05G16360, OGLUM10G09870, OGLUM03G17220, OGLUM04G20040, OGLUM10G19080, OGLUM01G04360, OGLUM07G07010, EPlOGLuG00000000255,
OGLUM01G34000, OGLUM02G22340, EPlOGLuG00000000632, OGLUM02G26090, OGLUM03G38350, OGLUM10G17520, OGLUM10G11120, OGLUM03G21360, OGLUM10G16060, OGLUM03G18160, OGLUM07G12730, OGLUM07G04090, OGLUM01G44970, OGLUM08G01880, OGLUM03G14870, OGLUM07G17890, OGLUM03G15270, OGLUM11G05620, OGLUM05G05530, OGLUM03G10010, OGLUM07G23000, OGLUM06G07020, OGLUM07G20910, OGLUM01G25960, OGLUM11G17080,
OGLUM06G18570, OGLUM07G01200, OGLUM12G05500, OGLUM03G40950, OGLUM06G07920, OGLUM02G00050, OGLUM01G22740, OGLUM08G11570, OGLUM08G05690, OGLUM06G07300, OGLUM08G07070, OGLUM07G19760, OGLUM03G02290, OGLUM04G10700, OGLUM02G11770, OGLUM04G27160, OGLUM04G04880, OGLUM03G34710, OGLUM05G20820, OGLUM02G13320, OGLUM01G10520, OGLUM10G16650, OGLUM06G18440, OGLUM07G08460, OGLUM02G05250,
OGLUM07G06320, OGLUM08G22860, OGLUM01G25360, OGLUM01G39000, OGLUM12G05450, OGLUM04G05980, OGLUM01G41330, OGLUM12G01980, OGLUM01G45050, OGLUM01G21690, OGLUM03G34180, OGLUM06G22530, OGLUM06G27820, OGLUM01G34650, OGLUM10G03110, OGLUM09G20330, OGLUM02G10560, OGLUM10G14800, OGLUM04G10880, OGLUM02G38300, OGLUM05G27010, OGLUM06G05810, OGLUM03G00360, OGLUM09G05550, OGLUM11G16930,
OGLUM01G32750, OGLUM04G00200, OGLUM11G06590, OGLUM06G21260, OGLUM03G13090, OGLUM11G19350, EPlOGLuG00000002326, OGLUM04G07270, OGLUM01G36990, OGLUM03G19420, OGLUM02G39580, OGLUM03G37800, OGLUM05G22770, OGLUM03G40620, OGLUM05G22290, OGLUM03G09400, OGLUM06G19630, OGLUM05G17290, OGLUM04G26430, OGLUM01G46980, OGLUM09G15470, OGLUM09G01430, OGLUM02G37100, OGLUM10G09600, OGLUM03G37350,
OGLUM05G20290, OGLUM10G08710, OGLUM02G15080, OGLUM11G05150, OGLUM06G08410, OGLUM11G08090, OGLUM04G27520, OGLUM06G02400, OGLUM04G07830, OGLUM07G20890, OGLUM07G02980, OGLUM01G36420, OGLUM03G19900, OGLUM05G20280, OGLUM02G07060, OGLUM07G23610, OGLUM05G18040, OGLUM04G05640, OGLUM08G17880, OGLUM07G19260, OGLUM07G27190, OGLUM01G16890, OGLUM09G17140, OGLUM02G25120, OGLUM05G16250,
OGLUM03G02090, OGLUM03G36330, OGLUM09G04330, OGLUM03G27850, OGLUM03G38160, OGLUM07G11410, OGLUM11G01260, OGLUM01G40700, OGLUM03G16960, OGLUM07G02820, OGLUM05G24940, OGLUM02G05920, OGLUM03G01130, OGLUM11G07190, OGLUM07G15050, OGLUM09G13190, OGLUM08G00290, OGLUM01G06000, OGLUM02G23080, OGLUM02G02490, OGLUM06G14920, OGLUM07G25040, OGLUM05G14410, OGLUM03G28170, OGLUM07G13670,
OGLUM12G12670, OGLUM07G04880, OGLUM07G14080, OGLUM05G27140, OGLUM10G05240, OGLUM07G20230, OGLUM03G05660, OGLUM07G24170, OGLUM04G04680, OGLUM10G04170, OGLUM08G00120, OGLUM01G42950, OGLUM11G21560, OGLUM01G41560, OGLUM08G12540, OGLUM01G34380, OGLUM01G50090, OGLUM02G03850, OGLUM02G34360, OGLUM07G21750, OGLUM04G18630, OGLUM02G33770, OGLUM09G13110, OGLUM08G23680, OGLUM10G14200,
OGLUM11G22960, OGLUM04G12600, OGLUM01G35150, OGLUM02G17060, OGLUM06G05640, OGLUM06G00220, EPlOGLuG00000000998, OGLUM01G08800, OGLUM10G17750, OGLUM01G43710, OGLUM01G35130, OGLUM01G38510, OGLUM06G12730, OGLUM03G27540, OGLUM06G04820, OGLUM05G18410, OGLUM11G01120, OGLUM04G08370, OGLUM11G08760, OGLUM03G36560, OGLUM02G38590, OGLUM08G10640, OGLUM01G14850, OGLUM06G19330, OGLUM01G48940,
OGLUM12G19630, OGLUM02G24470, OGLUM01G49060, OGLUM01G11990, OGLUM08G12410, OGLUM09G08150, OGLUM04G22360, OGLUM03G07120, OGLUM02G17250, OGLUM11G07890, OGLUM12G14310, OGLUM05G03670, OGLUM08G07720, OGLUM01G46870, EPlOGLuG00000000060, OGLUM06G07890, OGLUM03G11160, OGLUM12G16140, OGLUM01G00940, OGLUM04G29530, OGLUM04G15890, OGLUM05G14260, OGLUM08G00600, OGLUM01G06750, OGLUM03G10780,
OGLUM02G34390, OGLUM12G05870, OGLUM04G03850, OGLUM02G05190, OGLUM08G22600, OGLUM07G02800, OGLUM12G19110, OGLUM12G20310, OGLUM08G20060, OGLUM11G15490, OGLUM12G07770, OGLUM06G29800, OGLUM09G10670, OGLUM06G03970, OGLUM01G39810, OGLUM08G00620, OGLUM04G24550, OGLUM05G13550, OGLUM03G39180, OGLUM05G07370, OGLUM09G13830, OGLUM03G06550, OGLUM01G12030, OGLUM02G14660, OGLUM01G29150,
OGLUM08G01360, OGLUM05G14680, OGLUM07G05730, OGLUM04G14690, OGLUM06G28370, OGLUM04G11810, OGLUM10G08900, OGLUM03G09550, OGLUM10G10700, OGLUM04G00760, OGLUM11G01640, OGLUM01G38450, OGLUM05G15600, OGLUM05G16230, OGLUM07G21250, OGLUM01G22370, OGLUM03G27230, OGLUM01G11460, OGLUM01G41890, OGLUM12G16150, OGLUM07G22120, OGLUM05G16590, OGLUM04G25310, OGLUM10G07050, OGLUM10G19310,
OGLUM03G14340, OGLUM07G10080, EPlOGLuG00000000294, OGLUM09G03680, OGLUM01G14080, OGLUM01G22510, OGLUM03G07770, OGLUM12G08040, OGLUM08G15570, OGLUM03G27420, OGLUM01G00910, OGLUM02G27660, OGLUM01G35270, OGLUM04G14720, OGLUM09G09710, OGLUM04G20930, OGLUM09G15740, OGLUM03G07910, OGLUM03G15570, OGLUM08G25540, OGLUM05G03270, OGLUM08G02420, OGLUM08G03050, OGLUM05G20040, OGLUM09G16510,
OGLUM09G13730, OGLUM11G02690, OGLUM05G08030, OGLUM05G16450, OGLUM04G13700, OGLUM09G15920, OGLUM01G41370, OGLUM10G02290, OGLUM09G09130, OGLUM10G18010, OGLUM02G28140, OGLUM12G14460, OGLUM04G21270, OGLUM09G01210, OGLUM11G06520, OGLUM12G20030, OGLUM02G00320, OGLUM07G04550, OGLUM10G17460, OGLUM01G10840, OGLUM05G01860, OGLUM08G11840, OGLUM06G19450, OGLUM01G45640, OGLUM05G03230,
OGLUM03G23290, OGLUM01G26420, OGLUM01G16560, OGLUM06G26130, OGLUM11G00320, OGLUM06G26040, OGLUM07G03890, OGLUM11G14320, OGLUM11G12670, OGLUM07G17550, OGLUM12G11560, OGLUM06G28450, OGLUM04G24730, OGLUM09G09400, OGLUM04G09770, OGLUM06G03310, OGLUM07G19730, OGLUM01G46680, OGLUM11G19290, OGLUM05G02220, OGLUM02G00170, OGLUM12G03000, OGLUM02G19140, OGLUM01G20340, OGLUM04G16870,
OGLUM07G20730, OGLUM02G17640, OGLUM02G07560, OGLUM02G22800, OGLUM07G07840, OGLUM09G03100, OGLUM12G09370, OGLUM09G08940, OGLUM02G10150, OGLUM09G10530, OGLUM01G46350, OGLUM10G00620, OGLUM08G17440, OGLUM04G18740, OGLUM11G19490, OGLUM01G21590, OGLUM08G03920, OGLUM01G40090, OGLUM08G05850, OGLUM05G13600, OGLUM05G22980, OGLUM12G18460, OGLUM07G13150, OGLUM02G05860, OGLUM07G02180,
OGLUM06G04990, OGLUM02G21180, OGLUM04G13760, OGLUM07G20200, OGLUM02G38280, OGLUM02G03780, OGLUM01G46390, OGLUM11G02990, OGLUM03G31920, EPlOGLuG00000001794, OGLUM07G06150, OGLUM10G11670, OGLUM05G19590, EPlOGLuG00000000054, OGLUM01G36390, OGLUM07G00530, OGLUM08G20970, OGLUM03G06040, OGLUM09G02770, OGLUM03G22760, OGLUM04G12430, OGLUM03G24370, OGLUM11G14900, OGLUM07G01330, OGLUM01G45420,
OGLUM05G22020, OGLUM03G24100, OGLUM01G40630, OGLUM04G12640, OGLUM01G06250, OGLUM05G05960, OGLUM10G05930, OGLUM02G18530, OGLUM10G04010, OGLUM03G32120, OGLUM03G13080, OGLUM01G45260, OGLUM11G13120, OGLUM06G19400, OGLUM09G09000, OGLUM03G27030, OGLUM05G02260, OGLUM01G36400, OGLUM03G38990, OGLUM04G22020, EPlOGLuG00000002960, OGLUM01G08710, OGLUM02G27390, OGLUM01G03270, OGLUM11G22170,
OGLUM11G20470, OGLUM10G08910, OGLUM06G23860, OGLUM02G23900, OGLUM12G19140, OGLUM03G33030, OGLUM04G05990, OGLUM06G18600, OGLUM08G07260, OGLUM05G18140, OGLUM06G27410, OGLUM07G21660, OGLUM11G21730, OGLUM02G19500, OGLUM01G41400, OGLUM06G03080, OGLUM09G10230, OGLUM08G20440, OGLUM03G41200, OGLUM12G07070, OGLUM02G27910, OGLUM04G13100, OGLUM10G03040, OGLUM03G17350, OGLUM03G24140,
OGLUM09G14690, OGLUM11G18610, OGLUM11G09520, OGLUM07G15990, OGLUM03G04060, OGLUM11G00260, OGLUM07G24590, OGLUM04G09260, OGLUM02G25620, OGLUM03G37450, OGLUM12G18750, OGLUM04G20360, OGLUM06G27400, OGLUM04G03000, OGLUM09G03730, OGLUM03G13820, OGLUM06G15680, OGLUM01G22120, OGLUM05G28350, OGLUM01G16120, OGLUM05G22960, OGLUM06G01080, OGLUM04G10260, OGLUM12G17990, OGLUM08G20180,
OGLUM08G23970, OGLUM06G10010, OGLUM10G08690, OGLUM11G18050, OGLUM04G23630, OGLUM08G08890, OGLUM11G04980, OGLUM09G15510, OGLUM02G17000, OGLUM09G14720, OGLUM02G03800, OGLUM11G19530, OGLUM01G04370, OGLUM08G18380, OGLUM12G07730, OGLUM03G29990, OGLUM07G25910, OGLUM02G37230, OGLUM05G20750, OGLUM08G09110, OGLUM01G11690, OGLUM01G17400, OGLUM07G20480, OGLUM11G18350, OGLUM03G06260,
OGLUM09G20210, OGLUM07G04350, OGLUM11G12350, OGLUM09G15080, OGLUM02G04150, OGLUM11G18580, OGLUM10G06320, OGLUM04G14090, OGLUM07G12160, OGLUM07G02400, OGLUM04G04230, OGLUM02G38100, OGLUM10G09680, OGLUM02G13790, OGLUM03G39680, OGLUM10G15410, OGLUM04G28060, OGLUM03G06370, OGLUM01G47560, OGLUM01G02910, OGLUM05G06020, OGLUM02G01470, OGLUM06G21610, OGLUM11G08110, OGLUM09G18490,
OGLUM01G45880, OGLUM01G11720, OGLUM08G15930, OGLUM07G11890, OGLUM03G13800, OGLUM09G16790, OGLUM03G18730, OGLUM08G14990, OGLUM01G21700, OGLUM03G13510, OGLUM01G38070, OGLUM03G26250, OGLUM12G04300, OGLUM02G01540, OGLUM05G29580, OGLUM05G17020, OGLUM07G02430, OGLUM12G15700, OGLUM05G10540, OGLUM07G12250, OGLUM04G29300, OGLUM04G04250, OGLUM08G05680, OGLUM04G16170, OGLUM06G08490,
OGLUM02G02130, OGLUM07G21360, OGLUM04G13470, OGLUM04G04490, OGLUM08G07380, OGLUM03G14100, OGLUM10G11080, OGLUM08G19360, OGLUM03G34000, OGLUM11G20500, OGLUM10G15170, OGLUM05G04900, OGLUM09G07140, OGLUM03G17920, OGLUM05G18380, OGLUM02G16880, OGLUM08G03270, OGLUM02G35030, OGLUM10G08080, OGLUM02G12300, OGLUM09G03840, OGLUM03G39110, OGLUM06G26340, OGLUM05G14240, OGLUM12G12900,
OGLUM05G03500, OGLUM02G33530, OGLUM03G35980, OGLUM05G21480, OGLUM11G01430, OGLUM04G14850, OGLUM12G03110, OGLUM04G28380, OGLUM07G25240, OGLUM05G18100, OGLUM05G03800, OGLUM10G05080, OGLUM01G17530, OGLUM03G25680, OGLUM02G13530, OGLUM01G49110, OGLUM02G39170, OGLUM06G19900, OGLUM04G22970, OGLUM07G07510, OGLUM02G32470, OGLUM07G00910, OGLUM04G06470, OGLUM09G03030, OGLUM01G28060,
OGLUM04G27570, EPlOGLuG00000000284, OGLUM04G26070, OGLUM04G29940, OGLUM07G26010, OGLUM05G18940, OGLUM12G09240, OGLUM08G17390, OGLUM09G17380, OGLUM04G28160, OGLUM03G32020, OGLUM04G30470, OGLUM06G01380, OGLUM12G00480, OGLUM01G36020, OGLUM03G13660, OGLUM02G03220, OGLUM01G32370, OGLUM11G17840, OGLUM11G15660, OGLUM02G37050, OGLUM05G26770, OGLUM04G09890, OGLUM06G28890, OGLUM05G24230,
OGLUM03G28200, OGLUM06G15770, OGLUM08G01470, OGLUM07G25590, EPlOGLuG00000000251, OGLUM05G20980, OGLUM04G21710, OGLUM03G19220, OGLUM03G41030, OGLUM03G06950, EPlOGLuG00000003415, OGLUM03G33120, OGLUM04G20190, OGLUM01G29880, OGLUM11G04900, OGLUM03G40850, OGLUM11G02920, OGLUM03G22310, OGLUM06G23070, OGLUM09G18950, OGLUM07G04030, OGLUM07G21140, OGLUM08G18540, OGLUM07G05830, OGLUM01G49540,
OGLUM06G09510, OGLUM03G33900, OGLUM07G27410, OGLUM04G08030, OGLUM05G00740, OGLUM04G17810, OGLUM01G21010, OGLUM09G06190, OGLUM02G23540, OGLUM03G39090, OGLUM01G02410, OGLUM12G20120, OGLUM06G29600, OGLUM03G09960, OGLUM12G05190, OGLUM03G40970, OGLUM04G24450, OGLUM08G07350, OGLUM03G40260, OGLUM06G16700, OGLUM09G05730, OGLUM07G01460, OGLUM09G06240, OGLUM01G46610, OGLUM07G03600,
OGLUM03G02010, OGLUM01G17220, OGLUM03G35720, OGLUM08G04060, OGLUM03G18530, OGLUM10G13790, OGLUM12G15990, OGLUM05G08270, OGLUM11G15600, OGLUM02G24500, OGLUM02G35550, OGLUM01G32980, OGLUM03G09880, OGLUM02G37880, OGLUM10G13580, OGLUM09G12160, OGLUM06G25100, OGLUM03G21450, OGLUM08G03910, OGLUM02G00090, OGLUM06G18280, OGLUM04G02670, OGLUM03G18070, OGLUM10G18090, OGLUM04G28660,
OGLUM01G08330, OGLUM10G13780, OGLUM01G11310, OGLUM03G40990, OGLUM02G04860, OGLUM01G29370, OGLUM10G07700, OGLUM03G34780, OGLUM11G16330, OGLUM03G28530, OGLUM08G00570, OGLUM05G18030, OGLUM07G17520, OGLUM08G10290, OGLUM09G00700, EPlOGLuG00000002305, OGLUM05G26840, OGLUM04G10380, OGLUM10G00090, OGLUM09G19540, OGLUM05G16980, OGLUM01G23750, OGLUM02G19050, OGLUM03G17240, OGLUM01G01020,
OGLUM04G23350, OGLUM09G10110, EPlOGLuG00000000403, EPlOGLuG00000000089, OGLUM08G09550, OGLUM02G27320, OGLUM09G06120, EPlOGLuG00000002972, OGLUM12G13440, OGLUM06G11290, OGLUM06G20340, OGLUM07G23800, OGLUM11G08100, EPlOGLuG00000001306, OGLUM08G05750, OGLUM06G08460, OGLUM04G12020, OGLUM01G05350, OGLUM03G26600, OGLUM05G14960, OGLUM03G13190, OGLUM03G39610, OGLUM02G24310, OGLUM06G22570, OGLUM04G26230,
OGLUM01G28980, OGLUM02G01240, OGLUM02G00690, OGLUM03G41230, OGLUM01G21930, OGLUM02G21230, OGLUM01G17100, OGLUM08G20630, EPlOGLuG00000000562, OGLUM12G19250, OGLUM06G08350, OGLUM05G19600, OGLUM04G20210, EPlOGLuG00000000263, OGLUM07G10720, OGLUM08G10300, OGLUM09G01880, EPlOGLuG00000002746, OGLUM01G38560, OGLUM09G05620, OGLUM01G45090, OGLUM02G20100, OGLUM01G13090, OGLUM02G39340, OGLUM09G00710,
OGLUM02G12120, OGLUM10G04980, OGLUM01G05990, OGLUM02G29050, OGLUM03G17740, OGLUM03G28500, OGLUM06G12810, OGLUM08G15740, OGLUM11G06660, OGLUM04G27580, OGLUM03G30700, OGLUM06G26210, OGLUM02G29320, OGLUM03G37990, OGLUM06G11180, OGLUM01G40010, OGLUM06G08790, OGLUM02G20090, OGLUM01G12790, OGLUM02G11050, OGLUM05G15960, OGLUM01G18740, OGLUM05G26850, OGLUM03G37920, OGLUM04G21230,
OGLUM03G08100, OGLUM02G21850, OGLUM03G11170, OGLUM01G20820, OGLUM01G11050, OGLUM12G05700, OGLUM10G17740, OGLUM04G08280, OGLUM09G06540, OGLUM10G15430, OGLUM12G12540, OGLUM03G13720, OGLUM03G30300, OGLUM07G26160, OGLUM11G09720, OGLUM05G08390, OGLUM05G06130, EPlOGLuG00000002210, OGLUM12G13230, OGLUM03G33930, OGLUM03G20600, OGLUM09G07210, OGLUM11G01600, OGLUM02G33260, OGLUM01G17490,
OGLUM05G12590, OGLUM08G02760, OGLUM03G36820, OGLUM01G15120, OGLUM09G10750, OGLUM06G03690, OGLUM02G18030, OGLUM12G12340, OGLUM01G01300, OGLUM02G33610, OGLUM07G24340, OGLUM03G32890, OGLUM01G24840, OGLUM02G02110, OGLUM05G10430, OGLUM10G12440, OGLUM08G03440, OGLUM02G00160, OGLUM05G02700, OGLUM05G22400, OGLUM01G24460, OGLUM03G11010, OGLUM09G15910, OGLUM01G31290, OGLUM06G07430,
OGLUM02G00870, OGLUM06G24010, OGLUM01G10910, OGLUM08G25150, OGLUM02G31810, OGLUM04G19340, OGLUM11G00050, OGLUM06G13530, OGLUM09G00910, OGLUM03G34330, OGLUM12G20820, OGLUM03G11680, OGLUM08G16440, OGLUM10G18620, OGLUM05G17150, OGLUM11G12600, OGLUM10G05600, OGLUM11G15550, OGLUM12G14810, OGLUM03G15710, OGLUM01G07290, OGLUM09G18170, OGLUM03G35810, OGLUM01G08150, OGLUM04G11940,
OGLUM02G12040, OGLUM03G31580, OGLUM05G00700, OGLUM01G43210, OGLUM03G37710, OGLUM08G02790, OGLUM10G14880, OGLUM03G05700, OGLUM06G22390, OGLUM09G17820, OGLUM07G18140, OGLUM11G22060, OGLUM03G26230, OGLUM01G17780, OGLUM11G15210, OGLUM03G20580, OGLUM06G20470, OGLUM06G25180, OGLUM04G19700, OGLUM03G01260, OGLUM06G17690, OGLUM12G05400, OGLUM01G24820, OGLUM05G21380, OGLUM04G13740,
OGLUM08G08610, OGLUM03G34800, OGLUM03G02220, OGLUM12G06630, OGLUM06G21750, OGLUM03G28160, OGLUM07G23820, OGLUM11G15430, OGLUM06G22510, OGLUM10G18910, OGLUM09G14280, EPlOGLuG00000000262, OGLUM11G20720, OGLUM02G20860, OGLUM04G09900, OGLUM06G04120, OGLUM08G03970, OGLUM04G08660, OGLUM05G25120, OGLUM02G23120, OGLUM07G26920, OGLUM06G25340, OGLUM08G12720, OGLUM01G15920, OGLUM11G17290,
OGLUM04G03950, OGLUM07G15240, OGLUM02G12990, OGLUM01G13490, OGLUM05G05690, OGLUM11G01980, OGLUM01G06790, OGLUM10G05390, OGLUM07G03980, OGLUM06G24080, OGLUM03G25100, OGLUM01G34630, OGLUM08G21170, OGLUM12G00690, OGLUM03G13770, OGLUM11G03010, OGLUM04G14400, OGLUM02G17240, OGLUM03G41770, OGLUM05G16970, OGLUM07G06280, OGLUM06G04220, OGLUM09G18860, OGLUM08G02810, OGLUM05G22610,
OGLUM01G09360, OGLUM04G06170, OGLUM06G26870, OGLUM05G28270, OGLUM03G25540, OGLUM06G26640, OGLUM03G02580, OGLUM02G13280, OGLUM04G20940, OGLUM01G11630, OGLUM07G24580, OGLUM01G25460, OGLUM04G12880, OGLUM09G11830, OGLUM12G01640, OGLUM01G02570, OGLUM03G32090, OGLUM08G08240, OGLUM03G14170, OGLUM09G14760, OGLUM09G13800, OGLUM08G12000, OGLUM11G00520, OGLUM04G07960, OGLUM03G38290,
OGLUM03G19610, OGLUM02G08050, OGLUM12G06590, OGLUM01G29480, OGLUM08G17690, OGLUM07G12320, OGLUM10G12140, OGLUM05G07880, OGLUM09G03150, OGLUM09G19710, OGLUM06G05030, OGLUM05G19230, OGLUM04G17130, OGLUM07G01800, OGLUM06G00870, OGLUM11G00010, OGLUM09G11790, OGLUM01G33300, OGLUM02G28020, OGLUM08G09840, OGLUM03G01540, OGLUM07G03160, OGLUM01G23270, OGLUM05G05920, OGLUM05G28770,
OGLUM06G20610, OGLUM03G36980, OGLUM02G35560, OGLUM02G00130, OGLUM10G08050, OGLUM02G21150, OGLUM03G35390, OGLUM03G37410, OGLUM06G03770, OGLUM06G06250, OGLUM01G37460, OGLUM12G18590, OGLUM05G15750, OGLUM09G09780, OGLUM03G36150, OGLUM03G02070, OGLUM02G03120, OGLUM03G03880, OGLUM05G20310, OGLUM02G02000, OGLUM11G18240, OGLUM08G01620, OGLUM06G02780, OGLUM09G18280, OGLUM04G19470,
OGLUM05G20520, OGLUM02G03770, OGLUM03G36380, OGLUM02G19120, OGLUM02G11900, OGLUM06G03870, OGLUM01G17330, OGLUM04G04380, OGLUM10G15180, OGLUM04G16400, OGLUM03G19340, OGLUM10G12870, OGLUM05G21390, OGLUM08G22710, OGLUM03G40510, OGLUM09G07220, OGLUM06G19910, OGLUM11G13280, OGLUM07G05680, OGLUM06G29630, OGLUM10G14710, OGLUM06G01250, OGLUM06G20300, OGLUM03G00680, OGLUM01G48680,
OGLUM01G44550, OGLUM06G13640, OGLUM05G26400, OGLUM02G02690, OGLUM04G26190, OGLUM03G01450, OGLUM01G29310, OGLUM04G02980, OGLUM12G21830, OGLUM05G23660, OGLUM03G14490, OGLUM01G44360, OGLUM03G24890, OGLUM05G18090, OGLUM02G06590, OGLUM01G15010, OGLUM04G16080, OGLUM05G29530, OGLUM09G00980, OGLUM04G26570, OGLUM09G19200, OGLUM09G00450, OGLUM03G24580, OGLUM01G47950, EPlOGLuG00000000365,
OGLUM06G01560, OGLUM08G11800, OGLUM06G09840, OGLUM06G10970, OGLUM05G29410, OGLUM04G22290, OGLUM02G06750, OGLUM01G01540, OGLUM07G04100, OGLUM01G39740, OGLUM08G03710, OGLUM08G18610, OGLUM05G10600, OGLUM12G14280, OGLUM01G29730, OGLUM05G25560, OGLUM07G10230, OGLUM04G28150, OGLUM02G27050, EPlOGLuG00000003522, OGLUM09G17450, OGLUM03G04210, OGLUM05G18580, OGLUM12G13250, OGLUM06G24160,
OGLUM02G10540, OGLUM12G14770, OGLUM01G11950, OGLUM01G15940, OGLUM01G18750, OGLUM02G00310, OGLUM03G09070, OGLUM02G04570, OGLUM06G10460, OGLUM02G21160, OGLUM09G09720, OGLUM01G36630, OGLUM05G21890, OGLUM04G00450, OGLUM01G23140, EPlOGLuG00000001492, OGLUM03G39420, OGLUM12G02870, OGLUM05G03030, OGLUM04G18710, OGLUM12G13710, OGLUM07G18910, OGLUM01G06270, OGLUM12G17710, OGLUM07G16870,
OGLUM05G17810, OGLUM06G11400, OGLUM04G28950, OGLUM12G19780, OGLUM05G04860, OGLUM10G19780, OGLUM11G06100, OGLUM01G26240, OGLUM11G20190, OGLUM04G27270, OGLUM04G20340, OGLUM07G25360, OGLUM04G02200, OGLUM05G15630, OGLUM10G15450, OGLUM04G11680, OGLUM07G06670, OGLUM04G06770, OGLUM02G33480, OGLUM02G30830, OGLUM08G00080, OGLUM06G22080, OGLUM03G19850, OGLUM02G38030, OGLUM01G05940,
OGLUM02G18710, OGLUM03G41070, OGLUM06G22040, OGLUM05G21000, OGLUM03G18370, OGLUM04G14730, OGLUM07G09140, OGLUM05G20540, OGLUM07G05850, OGLUM03G39330, OGLUM07G10980, OGLUM12G19410, OGLUM11G06550, OGLUM06G00990, OGLUM04G13270, OGLUM07G00020, OGLUM07G10390, OGLUM02G16960, OGLUM02G01830, OGLUM02G23770, OGLUM04G17870, OGLUM02G09440, OGLUM12G04520, OGLUM06G25520, OGLUM07G22690,
OGLUM05G27540, OGLUM07G08660, OGLUM01G10270, OGLUM01G04550, OGLUM04G00160, OGLUM12G19540, OGLUM01G08040, OGLUM01G07530, OGLUM09G12840, OGLUM03G25890, EPlOGLuG00000001554, OGLUM02G07120, OGLUM02G04400, EPlOGLuG00000003004, OGLUM03G25340, OGLUM01G06020, OGLUM02G02730, OGLUM06G01720, OGLUM02G33470, OGLUM01G12010, OGLUM01G35010, OGLUM05G01290, OGLUM06G14010, OGLUM07G23620, OGLUM08G04600,
OGLUM08G11130, OGLUM01G37390, OGLUM11G11520, OGLUM04G09740, OGLUM01G26380, OGLUM04G16090, OGLUM07G14520, OGLUM10G17670, OGLUM03G38860, OGLUM11G22590, OGLUM03G04920, OGLUM01G02880, OGLUM04G11820, OGLUM02G19270, OGLUM01G49370, OGLUM01G19970, OGLUM09G17360, OGLUM10G05330, OGLUM03G36990, OGLUM03G30560, OGLUM09G15430, OGLUM11G14170, OGLUM05G26700, OGLUM05G22520, EPlOGLuG00000003250,
OGLUM08G25370, OGLUM02G24540, OGLUM11G08200, OGLUM03G11510, OGLUM07G08070, OGLUM02G02290, OGLUM11G12180, OGLUM04G12320, OGLUM08G19100, OGLUM02G19510, OGLUM04G01760, OGLUM04G12010, OGLUM09G02860, OGLUM10G15340, OGLUM01G48480, OGLUM04G16270, OGLUM07G19390, OGLUM06G04880, OGLUM10G18880, OGLUM02G04940, OGLUM12G09270, OGLUM05G18600, OGLUM07G03570, OGLUM02G11910, OGLUM12G01500,
OGLUM03G27970, OGLUM04G19330, OGLUM07G06980, OGLUM02G17910, OGLUM10G03120, OGLUM05G10350, OGLUM02G36350, OGLUM10G02440, OGLUM03G24150, OGLUM09G11280, OGLUM07G20220, OGLUM11G08330, OGLUM01G48660, OGLUM01G10680, OGLUM08G21100, OGLUM07G22650, OGLUM12G19100, OGLUM08G03330, OGLUM11G16910, OGLUM12G04220, OGLUM06G09260, OGLUM07G25400, OGLUM01G37920, OGLUM01G32360, OGLUM03G24230,
OGLUM08G05250, OGLUM01G36890, OGLUM05G02980, OGLUM11G06980, OGLUM11G05230, OGLUM12G22110, OGLUM07G15940, OGLUM07G08330, OGLUM01G22050, OGLUM09G18470, OGLUM09G10700, OGLUM04G11760, OGLUM11G16570, OGLUM01G11560, OGLUM08G02390, OGLUM11G18960, OGLUM03G05160, OGLUM01G17770, OGLUM03G26520, OGLUM10G12400, OGLUM04G14560, OGLUM04G25840, OGLUM02G19020, OGLUM01G36170, OGLUM03G17760,
OGLUM05G09430, OGLUM03G37010, OGLUM07G15460, OGLUM03G35520, OGLUM01G15520, OGLUM01G46890, OGLUM10G10610, OGLUM12G09060, OGLUM01G16400, OGLUM01G36520, OGLUM01G48590, OGLUM08G10760, OGLUM10G04890, OGLUM06G26890, OGLUM04G02000, OGLUM06G00160, OGLUM06G02750, EPlOGLuG00000000279, OGLUM02G05730, OGLUM05G08280, OGLUM10G18520, OGLUM08G10680, OGLUM02G35260, OGLUM05G26970, OGLUM01G18600,
OGLUM07G06170, OGLUM07G27250, OGLUM11G14980, OGLUM02G34980, OGLUM03G04220, OGLUM08G23760, OGLUM11G22190, OGLUM07G09200, OGLUM03G22690, OGLUM11G19720, OGLUM07G06590, OGLUM07G14970, OGLUM05G07870, OGLUM12G09440, OGLUM05G05800, OGLUM12G13780, OGLUM10G01570, OGLUM09G00330, OGLUM07G05740, OGLUM03G04780, OGLUM09G02080, OGLUM12G20550, OGLUM01G31210, OGLUM04G13350, OGLUM11G11500,
OGLUM01G15180, OGLUM11G15740, OGLUM01G07930, OGLUM11G04280, OGLUM03G08480, OGLUM07G13420, OGLUM01G07710, OGLUM03G01160, OGLUM10G15350, OGLUM01G13420, OGLUM05G27080, OGLUM01G07900, OGLUM10G17730, OGLUM04G29920, OGLUM03G07490, OGLUM07G02580, OGLUM04G29220, OGLUM07G07860, OGLUM07G23280, OGLUM12G10700, OGLUM02G38210, OGLUM05G09390, OGLUM10G12960, OGLUM09G17100, OGLUM08G10840,
OGLUM03G24690, OGLUM03G21740, OGLUM07G16330, OGLUM07G03690, OGLUM02G18870, OGLUM01G28470, OGLUM12G19000, OGLUM10G15650, OGLUM11G08790, OGLUM04G02930, OGLUM02G09160, OGLUM03G17860, OGLUM05G17070, OGLUM02G37240, OGLUM04G07480, OGLUM03G40500, OGLUM06G20400, OGLUM01G00290, OGLUM10G14920, OGLUM03G37170, OGLUM08G18490, OGLUM03G17720, OGLUM03G18120, OGLUM02G31470, OGLUM02G18970,
OGLUM08G21110, OGLUM07G08930, OGLUM02G13640, OGLUM02G13130, OGLUM06G13930, OGLUM02G36880, OGLUM07G23270, OGLUM03G36750, OGLUM02G11880, OGLUM06G07450, OGLUM06G21980, OGLUM08G10750, OGLUM03G11430, OGLUM07G26710, OGLUM05G11240, OGLUM03G32550, OGLUM10G11390, OGLUM01G24340, OGLUM10G02360, OGLUM11G21630, OGLUM11G00920, OGLUM09G04500, OGLUM05G20970, OGLUM01G10100, OGLUM08G14030,
OGLUM02G38430, OGLUM03G37970, OGLUM05G05210, OGLUM03G23880, OGLUM10G08170, OGLUM03G06900, OGLUM04G16880, OGLUM01G24850, OGLUM01G04540, OGLUM06G10550, EPlOGLuG00000002272, OGLUM03G04190, OGLUM12G05520, OGLUM06G09920, OGLUM02G29280, OGLUM08G08910, OGLUM12G20060, OGLUM11G03900, OGLUM06G20970, OGLUM02G20840, OGLUM03G24410, OGLUM11G13690, OGLUM01G33340, OGLUM05G00370, OGLUM03G36220,
OGLUM03G13730, OGLUM09G16110, OGLUM03G14790, OGLUM10G06680, OGLUM01G35040, OGLUM05G26260, OGLUM01G12110, OGLUM12G13830, OGLUM05G23190, OGLUM01G12630, OGLUM07G03550, OGLUM10G18130, OGLUM12G13240, OGLUM01G27510, OGLUM02G23380, OGLUM02G06510, EPlOGLuG00000000601, OGLUM11G16790, OGLUM09G16320, OGLUM11G00800, OGLUM09G05090, OGLUM07G05900, OGLUM06G08720, OGLUM09G16250, OGLUM03G10320,
OGLUM08G16600, OGLUM09G09510, OGLUM01G10360, OGLUM09G07030, OGLUM08G02310, OGLUM01G44150, OGLUM06G12440, OGLUM02G07780, OGLUM04G05830, OGLUM10G02800, OGLUM01G28080, OGLUM06G02530, OGLUM07G12900, EPlOGLuG00000000730, OGLUM01G06940, OGLUM08G19020, OGLUM03G01500, OGLUM01G04530, OGLUM01G23860, OGLUM02G16900, OGLUM01G49590, OGLUM04G05600, OGLUM07G16940, OGLUM04G26610, OGLUM03G29310,
OGLUM02G09270, OGLUM05G05430, OGLUM07G27050, OGLUM01G25600, OGLUM06G14080, OGLUM07G17380, OGLUM09G15460, OGLUM04G16540, OGLUM02G03450, OGLUM04G07560, OGLUM02G29500, OGLUM01G38410, OGLUM03G37420, OGLUM10G02280, OGLUM11G15930, OGLUM04G04500, OGLUM01G10120, OGLUM06G14830, OGLUM07G24770, OGLUM07G02250, OGLUM04G15410, OGLUM08G05470, OGLUM05G26350, EPlOGLuG00000000268, OGLUM04G02220,
OGLUM11G19110, OGLUM07G19350, OGLUM11G12190, OGLUM10G08040, OGLUM08G21360, OGLUM06G02100, OGLUM10G11170, OGLUM09G18210, OGLUM07G25080, OGLUM09G10580, OGLUM04G03570, OGLUM11G16040, OGLUM12G15220, OGLUM01G13280, OGLUM05G29570, OGLUM01G12710, OGLUM06G03570, OGLUM05G22820, OGLUM07G12720, OGLUM01G33670, OGLUM06G16140, OGLUM09G16240, OGLUM05G09520, OGLUM02G04030, OGLUM07G12520,
OGLUM05G20120, OGLUM01G42430, OGLUM12G02510, OGLUM08G19610, OGLUM05G24020, OGLUM05G28570, OGLUM03G11910, OGLUM05G06850, OGLUM11G18600, OGLUM10G01840, OGLUM07G09160, OGLUM08G07060, OGLUM10G09030, OGLUM12G17580, OGLUM01G24450, OGLUM02G09040, OGLUM01G38780, OGLUM02G08730, OGLUM04G22500, OGLUM02G27100, OGLUM01G11920, OGLUM02G22300, OGLUM03G30500, OGLUM07G11750, OGLUM02G05760,
OGLUM03G17780, OGLUM11G17860, OGLUM07G06260, OGLUM02G14030, OGLUM05G01570, OGLUM11G16090, OGLUM03G32270, OGLUM11G22800, OGLUM05G24470, OGLUM05G09210, OGLUM10G18210, OGLUM03G29140, OGLUM01G44590, EPlOGLuG00000002297, OGLUM08G18520, OGLUM02G24180, OGLUM02G33750, OGLUM12G21810, OGLUM01G10180, OGLUM02G26940, OGLUM10G07490, OGLUM08G20100, OGLUM02G39000, OGLUM05G01610, OGLUM02G37550,
OGLUM05G04070, OGLUM01G13600, OGLUM01G22130, OGLUM08G11330, OGLUM03G31520, OGLUM12G14910, OGLUM02G00960, OGLUM10G08270, OGLUM05G26940, OGLUM02G32400, OGLUM01G41190, OGLUM03G32590, OGLUM07G18350, OGLUM10G08130, OGLUM07G00130, OGLUM06G19980, OGLUM11G20220, OGLUM03G07280, OGLUM04G11230, OGLUM03G41210, OGLUM06G05720, OGLUM11G13010, OGLUM01G24920, OGLUM03G06360, OGLUM09G08680,
OGLUM06G00610, OGLUM12G02460, OGLUM05G02080, OGLUM07G16930, OGLUM09G17160, OGLUM06G25490, OGLUM03G14300, OGLUM03G38020, OGLUM08G14000, OGLUM05G06140, OGLUM09G01790, OGLUM12G13940, OGLUM09G17250, OGLUM10G08460, OGLUM08G21690, OGLUM03G04030, OGLUM04G02210, OGLUM02G01450, OGLUM12G20160, OGLUM01G10880, OGLUM03G11000, OGLUM03G18270, OGLUM04G14060, OGLUM02G30350, OGLUM02G30530,
OGLUM11G11090, OGLUM02G03760, OGLUM09G08500, OGLUM01G07370, OGLUM05G07390, OGLUM06G16730, OGLUM04G01890, OGLUM11G00040, OGLUM12G20000, OGLUM07G10110, OGLUM05G02000, OGLUM06G13240, OGLUM08G11160, OGLUM11G16350, OGLUM01G39340, OGLUM09G05250, OGLUM01G28000, OGLUM07G03050, OGLUM01G29530, OGLUM05G19200, OGLUM12G01740, OGLUM03G19190, OGLUM06G16390, OGLUM09G09090, OGLUM10G15200,
OGLUM05G23720, OGLUM07G24120, EPlOGLuG00000001207, OGLUM09G19760, OGLUM10G05790, OGLUM07G10870, OGLUM01G37930, OGLUM11G20070, OGLUM08G06020, OGLUM07G03100, OGLUM03G28070, OGLUM09G15730, OGLUM03G14400, OGLUM02G15810, OGLUM03G08430, OGLUM08G25190, OGLUM08G17710, OGLUM08G17530, OGLUM11G17640, OGLUM05G27640, OGLUM02G09730, OGLUM06G29680, OGLUM06G27640, OGLUM06G25310, OGLUM04G28800,
OGLUM03G20650, OGLUM02G26580, OGLUM04G09310, OGLUM06G00290, OGLUM01G03740, OGLUM02G34300, OGLUM02G07080, OGLUM05G04890, OGLUM02G15990, EPlOGLuG00000002914, OGLUM03G33350, OGLUM04G13440, OGLUM01G18240, OGLUM06G15420, OGLUM06G04040, OGLUM01G46700, OGLUM05G25170, OGLUM08G03850, OGLUM01G17350, OGLUM04G18250, OGLUM03G37630, OGLUM10G14350, OGLUM05G21700, OGLUM09G17770, OGLUM10G13640,
OGLUM02G11390, OGLUM11G18120, OGLUM08G23770, OGLUM02G30800, OGLUM08G13350, OGLUM03G07580, OGLUM12G10150, OGLUM01G36610, OGLUM03G35740, OGLUM04G07080, OGLUM06G04590, OGLUM08G15540, OGLUM07G03640, OGLUM02G00660, OGLUM09G03640, OGLUM06G19160, OGLUM06G11140, OGLUM03G26850, OGLUM07G03080, OGLUM07G20710, OGLUM04G12260, OGLUM03G13140, OGLUM10G01970, OGLUM03G26940, OGLUM09G18640,
EPlOGLuG00000002331, OGLUM01G23400, OGLUM06G07730, OGLUM02G21790, OGLUM02G06990, OGLUM05G24100, OGLUM01G29140, OGLUM02G05660, OGLUM04G26890, OGLUM05G11800, OGLUM10G13480, OGLUM08G00800, EPlOGLuG00000003163, OGLUM06G21470, OGLUM08G23720, OGLUM07G12970, OGLUM06G13980, OGLUM04G14350, OGLUM01G27250, OGLUM02G05510, OGLUM12G01600, OGLUM03G30280, EPlOGLuG00000000276, OGLUM01G10540, OGLUM04G00490,
OGLUM09G17600, OGLUM03G18190, OGLUM02G10780, OGLUM01G01270, OGLUM04G20260, OGLUM07G19210, OGLUM09G03360, OGLUM02G18540, OGLUM04G08480, OGLUM08G20570, OGLUM07G21220, OGLUM03G38460, OGLUM07G07580, OGLUM11G18180, EPlOGLuG00000000538, OGLUM03G33490, OGLUM01G47100, OGLUM07G21480, OGLUM08G05760, EPlOGLuG00000000174, OGLUM01G14350, OGLUM01G08980, OGLUM11G03200, OGLUM10G17370, OGLUM08G09340,
OGLUM07G27270, OGLUM05G03650, OGLUM12G04280, OGLUM12G20330, OGLUM02G19370, OGLUM08G08470, OGLUM02G26260, OGLUM03G13400, OGLUM05G05370, OGLUM03G18320, OGLUM05G20860, OGLUM01G44140, OGLUM07G13630, OGLUM08G09560, OGLUM06G21170, OGLUM10G19130, OGLUM07G06240, OGLUM07G01380, OGLUM01G46560, OGLUM02G37160, OGLUM07G01540, OGLUM01G06740, OGLUM09G15630, OGLUM10G05550, OGLUM02G05090,
EPlOGLuG00000000256, OGLUM06G05200, OGLUM08G03350, OGLUM08G23510, OGLUM02G18960, OGLUM07G03960, OGLUM05G21790, OGLUM03G25990, OGLUM05G24920, OGLUM03G02770, OGLUM04G27620, OGLUM03G27910, OGLUM01G32720, OGLUM02G03630, OGLUM08G23660, OGLUM06G24260, OGLUM07G18030, OGLUM02G37260, OGLUM04G21750, OGLUM02G00880, OGLUM02G07410, OGLUM06G12070, EPlOGLuG00000001942, OGLUM02G32700, OGLUM10G15590,
OGLUM02G29040, OGLUM02G20200, OGLUM11G07910, OGLUM06G25880, OGLUM03G33850, OGLUM12G21540, OGLUM03G20520, EPlOGLuG00000000289, OGLUM03G27410, OGLUM04G02850, OGLUM02G39060, OGLUM07G00960, OGLUM10G05160, OGLUM11G13630, OGLUM05G12250, OGLUM02G30540, OGLUM06G24760, OGLUM11G12340, OGLUM05G18760, OGLUM02G39400, OGLUM06G20080, OGLUM06G10640, OGLUM02G05870, OGLUM11G01400, OGLUM04G16750,
OGLUM03G28660, OGLUM07G14390, OGLUM02G00250, OGLUM01G26860, OGLUM02G12630, OGLUM09G19590, OGLUM11G14040, OGLUM08G15950, OGLUM11G03920, OGLUM04G04700, OGLUM08G08050, OGLUM06G23180, OGLUM04G27220, OGLUM01G26400, OGLUM01G31450, OGLUM10G10620, OGLUM08G19460, OGLUM10G18300, OGLUM04G08300, OGLUM03G25500, OGLUM09G09440, OGLUM09G17780, OGLUM03G21730, OGLUM01G42320, OGLUM03G24770
